Target: LINC00587
Organism: Homo sapiens
Evidence: text mining, prediction, high-throughput screens or automatic expansion of pathway diagrams; not curated as such by hand
Identifier: B1AMM8
Protein name: Putative uncharacterized protein encoded by LINC00587

Text-mined or predicted regulation:
Transcription factors without a cited paper, each regulates transcription of LINC00587: EGR1, FOXA1, SOX2 [PAZAR, DoRothEA confidence D]